Protein lipoylation via endogenous pathway in Geodermatophilus siccatus

Class: Protein modification. Proteins placed by automatic annotation (unreviewed entries).

Sub-pathway: protein N(6)-(lipoyl)lysine from octanoyl-[acyl-carrier-protein]
Step 1 of 2: lipoyl(octanoyl) transferase (EC 2.3.1.181). Genes: lipB (SAMN05660642_02927, A0A1G9UTH3)
  octanoyl-[ACP] + L-lysyl-[protein] = N(6)-octanoyl-L-lysyl-[protein] + holo-[ACP] + H(+) [RHEA:17665]
Step 2 of 2: lipoyl synthase (EC 2.8.1.8). Genes: lipA (SAMN05660642_02931, A0A1G9USR0)
  [[Fe-S] cluster scaffold protein carrying a second [4Fe-4S](2+) cluster] + N(6)-octanoyl-L-lysyl-[protein] + 2 oxidized [2Fe-2S]-[ferredoxin] + 2 S-adenosyl-L-methionine + 4 H(+) = [[Fe-S] cluster scaffold protein] + N(6)-[(R)-dihydrolipoyl]-L-lysyl-[protein] + 4 Fe(3+) + 2 hydrogen sulfide + 2 5'-deoxyadenosine + 2 L-methionine + 2 reduced [2Fe-2S]-[ferredoxin] [RHEA:16585]
